# Protein biosynthesis > translation elongation > eEF5 poly-P/G elongation factor activity > regulatory eEF5 hypusination

Organism: Sorghum bicolor
Source: MapMan bin assignment (PLAZA 5.0)

Protein biosynthesis > translation elongation > eEF5 poly-P/G elongation factor activity > regulatory eEF5 hypusination > deoxyhypusine synthase (3):
- LOC8070931 (deoxyhypusine synthase)
- LOC8085965 (deoxyhypusine synthase)
- Sobic.007G019200

Protein biosynthesis > translation elongation > eEF5 poly-P/G elongation factor activity > regulatory eEF5 hypusination > deoxyhypusine hydroxylase (1):
- LOC8055325 (deoxyhypusine hydroxylase-B)

Identifier: 17.5.3.2
Parent bin: Protein biosynthesis > translation elongation > eEF5 poly-P/G elongation factor activity
Child terms with annotated genes: Protein biosynthesis > translation elongation > eEF5 poly-P/G elongation factor activity > regulatory eEF5 hypusination > deoxyhypusine synthase (3); Protein biosynthesis > translation elongation > eEF5 poly-P/G elongation factor activity > regulatory eEF5 hypusination > deoxyhypusine hydroxylase (1)
